CTP biosynthesis via salvage pathway in Leptobrachium leishanense

Class: Pyrimidine metabolism. Proteins placed by automatic annotation (unreviewed entries).

Sub-pathway: CTP from cytidine
Step 1 of 3: uridine/cytidine kinase (EC 2.7.1.48). Genes: ENSLLEG00000005924.1 (A0A8C5M6J0), UCK2 (A0A8C5QEK7), UCKL1 (A0A8C5QS67), UCK1 (A0A8C5WJ94)
  uridine + ATP = UMP + ADP + H(+) [RHEA:16825]
  cytidine + ATP = CMP + ADP + H(+) [RHEA:24674]
Step 1 of 3: uridine/cytidine kinase (EC 2.7.1.48). Genes: ENSLLEG00000005924.1 (A0A8C5M671), UCK2 (A0A8C5QI10), UCK1 (A0A8C5QT21)
  cytidine + ATP = CMP + ADP + H(+) [RHEA:24674]
  uridine + ATP = UMP + ADP + H(+) [RHEA:16825]
